# Glyoxylate and dicarboxylate metabolism - Drosophila ananassae
KEGG pathway dan00630
Organism: Drosophila ananassae (Eukaryotes > Animals > Insects > Diptera)
Genes are placed on KEGG's reference pathway by orthology. The organism may not use every step.
Class: Metabolism > Carbohydrate metabolism

Photorespiration (module M00532, partly present)
1. D-Ribulose 1,5-bisphosphate => 2-Phosphoglycolate + 3-Phospho-D-glycerate. Reaction R03140. No gene is listed for this step.
2. 2-Phosphoglycolate => Glycolate. 2-Phosphoglycolate + H2O <=> Glycolate + Orthophosphate (R01334, EC 3.1.3.18). Catalysed by phosphoglycolate phosphatase: 6507857, 6507858.
3. Glycolate + Oxygen <=> Glyoxylate + Hydrogen peroxide (R00475, EC 1.1.3.15). Catalysed by (S)-2-hydroxy-acid oxidase: Hao (6496618).
4. Hydrogen peroxide => Oxygen. 2 Hydrogen peroxide <=> Oxygen + 2 H2O (R00009, EC 1.11.1.6). Catalysed by catalase: 6498348, 6506282.
5. From the product of step 3: Glyoxylate + L-Glutamate => 2-Oxoglutarate + Glycine. Glycine + 2-Oxoglutarate <=> Glyoxylate + L-Glutamate (R00372, EC 2.6.1.44). Catalysed by alanine-glyoxylate transaminase / (R)-3-amino-2-methylpropionate-pyruvate transaminase: 6506089; alanine-glyoxylate transaminase / serine-glyoxylate transaminase / serine-pyruvate transaminase: Agxt (6504925).
  Alternative to step 5: Glyoxylate => Glycine. L-Alanine + Glyoxylate <=> Pyruvate + Glycine (R00369, EC 2.6.1.44). Catalysed by alanine-glyoxylate transaminase / (R)-3-amino-2-methylpropionate-pyruvate transaminase: 6506089; alanine-glyoxylate transaminase / serine-glyoxylate transaminase / serine-pyruvate transaminase: Agxt.
6. Glycine => L-Serine. 5,10-Methylenetetrahydrofolate + Glycine + H2O <=> Tetrahydrofolate + L-Serine (R00945, EC 2.1.2.1). Catalysed by glycine hydroxymethyltransferase: Shmt (6504738).
7. L-Serine + Glyoxylate <=> Hydroxypyruvate + Glycine (R00588, EC 2.6.1.45). Catalysed by alanine-glyoxylate transaminase / serine-glyoxylate transaminase / serine-pyruvate transaminase: Agxt.
8. Hydroxypyruvate => D-Glycerate. D-Glycerate + NAD+ <=> Hydroxypyruvate + NADH + H+ (R01388, EC 1.1.1.81). Catalysed by glyoxylate/hydroxypyruvate reductase: 6499141. Alternatively: D-Glycerate + NADP+ <=> Hydroxypyruvate + NADPH + H+ (R01392, EC 1.1.1.79, 1.1.1.81). Catalysed by glyoxylate/hydroxypyruvate reductase: 6499141.
9. D-Glycerate => 3-Phospho-D-glycerate. Reaction R01514. No gene is listed for this step.
10. From the product of step 7: Glycine => Ammonia. Glycine + Tetrahydrofolate + NAD+ <=> 5,10-Methylenetetrahydrofolate + Ammonia + CO2 + NADH + H+ (R01221, EC 1.4.1.27). Catalysed by glycine cleavage system P protein (glycine dehydrogenase): 6500242; dihydrolipoyl dehydrogenase: 6507206; glycine cleavage system T protein (aminomethyltransferase): 6498623; glycine cleavage system H protein: ppl (6493048).

Glyoxylate cycle (module M00012, partly present)
1. Acetyl-CoA + Oxaloacetate <=> Citrate. Citrate + CoA <=> Acetyl-CoA + H2O + Oxaloacetate (R00351, EC 2.3.3.1). Catalysed by citrate synthase: kdn (6502112).
2. Citrate <=> cis-Aconitate. Citrate <=> cis-Aconitate + H2O (R01325, EC 4.2.1.3). Catalysed by aconitate hydratase: mAcon1 (6497563), mAcon2 (6499524), 6500306, 6500307, Irp-1A (6501069), 6503369.
3. cis-Aconitate <=> Isocitrate. Isocitrate <=> cis-Aconitate + H2O (R01900, EC 4.2.1.3). Catalysed by aconitate hydratase: mAcon1, mAcon2, 6500306, 6500307, Irp-1A, 6503369.
4. Isocitrate => Glyoxylate. Reaction R00479. No gene is listed for this step.
5. Acetyl-CoA + Glyoxylate => (S)-Malate. Reaction R00472 or R00473 then R10612. No gene is listed for this step.
6. (S)-Malate <=> Oxaloacetate. (S)-Malate + NAD+ <=> Oxaloacetate + NADH + H+ (R00342, EC 1.1.1.37). Catalysed by malate dehydrogenase: Mdh1 (6496930); malate dehydrogenase: Mdh2 (6505717).

Further reactions
  Acetyl-CoA => Acetoacetyl-CoA. 2 Acetyl-CoA <=> CoA + Acetoacetyl-CoA (R00238, EC 2.3.1.9). Catalysed by acetyl-CoA C-acetyltransferase: Acat1 (6503926), Acat2 (6507083).
  Glycolate <=> Glyoxylate. Glycolate + NADP+ <=> Glyoxylate + NADPH + H+ (R00465, EC 1.1.1.79). Catalysed by glyoxylate/hydroxypyruvate reductase: 6499141.
  L-Glutamate => L-Glutamine. ATP + L-Glutamate + Ammonia <=> ADP + Orthophosphate + L-Glutamine (R00253, EC 6.3.1.2). Catalysed by glutamine synthetase: Gs1 (6497681), Gs2 (6505203).
  Hydroxypyruvate <=> 2-Hydroxy-3-oxopropanoate (R01394, EC 5.3.1.22). Catalysed by hydroxypyruvate isomerase: Gip (6502244).
  Acetate => Acetyl-CoA. ATP + Acetate + CoA <=> AMP + Diphosphate + Acetyl-CoA (R00235, EC 6.2.1.1). Catalysed by acetyl-CoA synthetase: AcCoAS (6493049).
  N-Formylderivatives => Formate. L-Formylkynurenine + H2O <=> Formate + L-Kynurenine (R01959, EC 3.5.1.9). Catalysed by arylformamidase: 6498510.

Modules complete in this genome
  Glycine cleavage system (M00621)
